# Pentose and glucuronate interconversions - Leminorella richardii
KEGG pathway lri00040
Organism: Leminorella richardii (Prokaryotes > Bacteria > Enterobacteria > Leminorella)
Derived from the reference map by orthology, which does not show that the pathway is active here.
Class: Metabolism > Carbohydrate metabolism

## Glucuronate degradation, glucuronate => pyruvate + glyceraldehyde-3P (module M00061, complete in this genome)
1) D-Glucuronate <=> D-Fructuronate (R01482, EC 5.3.1.12). Catalysed by glucuronate isomerase: uxaC (NCTC12151_01575).
2) D-Fructuronate <=> D-Mannonate. D-Mannonate + NAD+ <=> D-Fructuronate + NADH + H+ (R02454, EC 1.1.1.57). Catalysed by fructuronate reductase: por_1 (NCTC12151_00323), por_2 (NCTC12151_01576).
3) D-Mannonate <=> 2-Dehydro-3-deoxy-D-gluconate. D-Mannonate <=> 2-Dehydro-3-deoxy-D-gluconate + H2O (R05606, EC 4.2.1.8). Catalysed by mannonate dehydratase: uxuA (NCTC12151_01577); mannonate dehydratase: rspA_1 (NCTC12151_00326), rspA_2 (NCTC12151_03172), rspA_3 (NCTC12151_03173).
4) 2-Dehydro-3-deoxy-D-gluconate <=> 2-Dehydro-3-deoxy-6-phospho-D-gluconate. ATP + 2-Dehydro-3-deoxy-D-gluconate <=> ADP + 2-Dehydro-3-deoxy-6-phospho-D-gluconate (R01541, EC 2.7.1.45). Catalysed by 2-dehydro-3-deoxygluconokinase: ydjH (NCTC12151_00173).
5) 2-Dehydro-3-deoxy-6-phospho-D-gluconate <=> Pyruvate + D-Glyceraldehyde 3-phosphate. 2-Dehydro-3-deoxy-6-phospho-D-gluconate <=> D-Glyceraldehyde 3-phosphate + Pyruvate (R05605, EC 4.1.2.14). Catalysed by 2-dehydro-3-deoxyphosphogluconate aldolase / (4S)-4-hydroxy-2-oxoglutarate aldolase: eda_1 (NCTC12151_00742), eda_2 (NCTC12151_01978).

## Galacturonate degradation, bacteria, galacturonate => pyruvate + glyceraldehyde-3P (module M00631, complete in this genome)
1) D-Galacturonate <=> D-Tagaturonate (R01983, EC 5.3.1.12). Catalysed by glucuronate isomerase: uxaC.
2) D-Tagaturonate => D-Altronate. D-Altronate + NAD+ <=> D-Tagaturonate + NADH + H+ (R02555, EC 1.1.1.58). Catalysed by tagaturonate reductase: uxaB (NCTC12151_02869).
3) D-Altronate => 2-Dehydro-3-deoxy-D-gluconate. D-Altronate <=> 2-Dehydro-3-deoxy-D-gluconate + H2O (R01540, EC 4.2.1.7). Catalysed by altronate hydrolase: garD_3 (NCTC12151_02808), garD_4 (NCTC12151_02870); altronate dehydratase small subunit: NCTC12151_03486; altronate dehydratase large subunit: garD_5 (NCTC12151_03487).
4) 2-Dehydro-3-deoxy-D-gluconate <=> 2-Dehydro-3-deoxy-6-phospho-D-gluconate. Reaction R01541 (ydjH), as in step 4 of module M00061.
5) 2-Dehydro-3-deoxy-6-phospho-D-gluconate <=> Pyruvate + D-Glyceraldehyde 3-phosphate. Reaction R05605 (eda_1, eda_2), as in step 5 of module M00061.

## Further reactions
  Xylitol <=> D-Xylulose. Xylitol + NAD+ <=> D-Xylulose + NADH + H+ (R01896, EC 1.1.1.14). Catalysed by L-iditol 2-dehydrogenase: gutB_4 (NCTC12151_00902), gutB_5 (NCTC12151_00904).
  D-Xylulose <=> D-Xylulose 5-phosphate. ATP + D-Xylulose <=> ADP + D-Xylulose 5-phosphate (R01639, EC 2.7.1.17). Catalysed by xylulokinase: xylB (NCTC12151_03417).
  D-Glucose 1-phosphate => UDP-glucose. UTP + D-Glucose 1-phosphate <=> Diphosphate + UDP-glucose (R00289, EC 2.7.7.9). Catalysed by UTP--glucose-1-phosphate uridylyltransferase: galU (NCTC12151_01468).
  L-Gulonate <=> D-Fructuronate. L-Gulonate + NAD+ <=> D-Fructuronate + NADH + H+ (R10848, EC 1.1.1.380). Catalysed by L-gulonate 5-dehydrogenase: gutB_1 (NCTC12151_00325).
  2-Dehydro-3-deoxy-D-xylonate <=> Pyruvate. 2-Dehydro-3-deoxy-D-xylonate <=> Pyruvate + Glycolaldehyde (R01782, EC 4.1.2.28). Catalysed by 2-dehydro-3-deoxy-D-pentonate aldolase: yagE_1 (NCTC12151_00916), yagE_2 (NCTC12151_02133), yagE_3 (NCTC12151_02810).
  D-Xylose <=> D-Xylulose (R01432, EC 5.3.1.5). Catalysed by xylose isomerase: xylA (NCTC12151_03416).
  2-Dehydro-3-deoxy-D-gluconate <=> (4S)-4,6-Dihydroxy-2,5-dioxohexanoate. 2-Dehydro-3-deoxy-D-gluconate + NAD+ <=> (4S)-4,6-Dihydroxy-2,5-dioxohexanoate + NADH + H+ (R01542, EC 1.1.1.127). Catalysed by 2-dehydro-3-deoxy-D-gluconate 5-dehydrogenase: kduD_2 (NCTC12151_00744).
  D-Ribulose 5-phosphate <=> D-Xylulose 5-phosphate (R01529, EC 5.1.3.1). Catalysed by ribulose-phosphate 3-epimerase: rpe (NCTC12151_00271).
  D-Ribulose <=> D-Ribulose 5-phosphate. ATP + D-Ribulose <=> ADP + D-Ribulose 5-phosphate (R01526, EC 2.7.1.16, 2.7.1.47). Catalysed by L-ribulokinase: araB_1 (NCTC12151_02343); D-ribulokinase: araB_2 (NCTC12151_03446).
  L-Arabinose <=> L-Ribulose (R01761, EC 5.3.1.4). Catalysed by L-arabinose isomerase: araA (NCTC12151_02342).
  L-Ribulose <=> L-Ribulose 5-phosphate. ATP + L-Ribulose <=> ADP + L-Ribulose 5-phosphate (R02439, EC 2.7.1.16). Catalysed by L-ribulokinase: araB_1.
  L-Ribulose 5-phosphate <=> D-Xylulose 5-phosphate (R05850, EC 5.1.3.4). Catalysed by L-ribulose-5-phosphate 4-epimerase: araD (NCTC12151_02341).

## Modules complete in this genome
  Glucuronate degradation, glucuronate => pyruvate + glyceraldehyde-3P (M00061)
  Galacturonate degradation, bacteria, galacturonate => pyruvate + glyceraldehyde-3P (M00631)
